MapMan bin: Cytoskeleton organisation > microfilament network > myosin microfilament-based motor protein activities > myosin adaptor protein (MadB)
Species: Saccharum spontaneum
Database: MapMan bin assignment (PLAZA 5.0)
Identifier: 20.2.4.5
Parent bin: Cytoskeleton organisation > microfilament network > myosin microfilament-based motor protein activities

Genes assigned to this bin (7):
Sspon.02G0008210-1A, Sspon.02G0008210-2D, Sspon.06G0010100-2C, Sspon.03G0019760-3D, Sspon.03G0019760-2B, Sspon.06G0010100-1A, Sspon.03G0019760-1A
